Pathway: Base excision repair - Candidatus Thiothrix putei
KEGG pathway tput03410
Organism: Candidatus Thiothrix putei (Prokaryotes > Bacteria > other Gammaproteobacteria > Thiothrix)
The steps and any description are KEGG's general ones. This genome's genes are matched to them by orthology.
Only part of this genome's gene assignments is listed here.
Class: Genetic Information Processing > Replication and repair

## Genes
  ligA (QJT81_07440): DNA ligase (NAD+) [K01972; EC 6.5.1.2]
  polA (QJT81_21250): DNA polymerase I [K02335; EC 2.7.7.7]
  mutY (QJT81_05150): A/G-specific adenine glycosylase [K03575; EC 3.2.2.31]
  mutM (QJT81_19075): formamidopyrimidine-DNA glycosylase [K10563; EC 3.2.2.23, 4.2.99.18]
  nth (QJT81_15885): endonuclease III [K10773; EC 3.2.2.-, 4.2.99.18]
